Organism: Coffea canephora
Source: MapMan bin assignment (PLAZA 5.0)

Genes assigned to this bin (1):
- Cc02_g18740

MapMan bin: Photosynthesis > photophosphorylation > photosystem II > assembly > chaperone-like assembly factor (SCO2/CYO1)
Identifier: 1.1.1.3.16
Parent bin: Photosynthesis > photophosphorylation > photosystem II > assembly
